EMBL GEMs Aminiphilus circumscriptus DSM 16581: Murein Recycling
Organism: Aminiphilus circumscriptus DSM 16581
11 reactions and 9 genes.
The model file names no subsystems; reactions are grouped by the subsystem or pathway that their identifiers have in BiGG, VMH, KEGG or MetaCyc, so a group may be only a fragment of its pathway.

reaction | equation | compartment | EC | gene rule | PMID
Murein D,D-endopeptidase (murein4px4px4p) (periplasm) | H2O + Three disacharide linked murein units (tetrapeptide crosslinked tetrapeptide (A2pm->D-ala) & tetrapeptide corsslinked tetrapeptide (A2pm->D-ala)) (middle of chain) → Three disacharide linked murein units (tetrapeptide crosslinked tetrapeptide (A2pm->D-ala), one uncrosslinked tetrapaptide) (middle of chain) | periplasm | - | - | -
Murein lytic transglycosylase (murein4px4p4p) (periplasm) | Three disacharide linked murein units (tetrapeptide crosslinked tetrapeptide (A2pm->D-ala), one uncrosslinked tetrapaptide) (middle of chain) → N-Acetyl-D-glucosamine(anhydrous)N-Acetylmuramyl-tetrapeptide + Two disacharide linked murein units, tetrapeptide corsslinked tetrapeptide (A2pm->D-ala) (middle of chain) | periplasm | - | WP_026368343.1 or WP_029165387.1 or WP_029165879.1 or WP_084460327.1 | -
N-Acetyl-D-glucosamine(anhydrous)N-Acetylmuramyl-tetrapeptide amidase (periplasm) | N-Acetyl-D-glucosamine(anhydrous)N-Acetylmuramyl-tetrapeptide + H2O → L-alanine-D-glutamate-meso-2,6-diaminoheptanedioate-D-alanine + N-Acetyl-D-glucosamine(anhydrous)N-Acetylmuramic acid | periplasm | - | WP_084460321.1 | -
Tetrapeptide L,D-carboxypeptidase (periplasm) | L-alanine-D-glutamate-meso-2,6-diaminoheptanedioate-D-alanine + H2O → L-alanine-D-glutamate-meso-2,6-diaminoheptanedioate + D-Alanine | periplasm | - | - | -
Murein D,D-endopeptidase (murein4px4p) (periplasm) | H2O + Two disacharide linked murein units, tetrapeptide corsslinked tetrapeptide (A2pm->D-ala) (middle of chain) → Two linked disacharide tetrapeptide murein units (uncrosslinked, middle of chain) | periplasm | - | - | -
Murein lytic transglycosylase (murein4p4p) (periplasm) | Two linked disacharide tetrapeptide murein units (uncrosslinked, middle of chain) → 2 N-Acetyl-D-glucosamine(anhydrous)N-Acetylmuramyl-tetrapeptide | periplasm | - | WP_026368343.1 or WP_029165387.1 or WP_029165879.1 or WP_084460327.1 | -
Murein L,D-endopeptidase (murein3px3p) (periplasm) | H2O + Two disacharide linked murein units, tripeptide crosslinked tripeptide (A2pm->A2pm) (middle of chain) → Two linked disacharide tripeptide murein units (uncrosslinked, middle of chain) | periplasm | - | WP_029165404.1 or WP_029165809.1 or WP_029165960.1 or WP_029166361.1 | -
Murein lytic transglycosylase (murein3p3p) (periplasm) | Two linked disacharide tripeptide murein units (uncrosslinked, middle of chain) → 2 N-Acetyl-D-glucosamine(anhydrous)N-Acetylmuramyl-tripeptide | periplasm | - | WP_026368343.1 or WP_029165387.1 or WP_029165879.1 or WP_084460327.1 | -
N-Acetyl-D-glucosamine(anhydrous)N-Acetylmuramyl-tripeptide amidase (periplasm) | N-Acetyl-D-glucosamine(anhydrous)N-Acetylmuramyl-tripeptide + H2O → L-alanine-D-glutamate-meso-2,6-diaminoheptanedioate + N-Acetyl-D-glucosamine(anhydrous)N-Acetylmuramic acid | periplasm | - | WP_084460321.1 | -
Murein L,D-endopeptidase (murein5px3p) (periplasm) | H2O + Two disacharide linked murein units, pentapeptide corsslinked tripeptide (A2pm->A2pm) (middle of chain) → Two linked disacharide pentapeptide and tripeptide murein units (uncrosslinked, middle of chain) | periplasm | - | WP_029165404.1 or WP_029165809.1 or WP_029165960.1 or WP_029166361.1 | -
Murein lytic transglycosylase (murein4p3p) (periplasm) | Two linked disacharide tetrapeptide and tripeptide murein units (uncrosslinked, middle of chain) → N-Acetyl-D-glucosamine(anhydrous)N-Acetylmuramyl-tripeptide + N-Acetyl-D-glucosamine(anhydrous)N-Acetylmuramyl-tetrapeptide | periplasm | - | WP_026368343.1 or WP_029165387.1 or WP_029165879.1 or WP_084460327.1 | -

Genes: WP_084460321.1, WP_029165404.1, WP_029165809.1, WP_029165960.1, WP_029166361.1, WP_026368343.1, WP_029165387.1, WP_029165879.1, WP_084460327.1